Solute transport > carrier-mediated transport (part 1 of 2)
Eucalyptus grandis, MapMan bin assignment (PLAZA 5.0)

Identifier: 24.2
Parent bin: Solute transport
Child terms with annotated genes: Solute transport > carrier-mediated transport > DMT superfamily (159); Solute transport > carrier-mediated transport > OPT family (43); Solute transport > carrier-mediated transport > ZIP family (22); Solute transport > carrier-mediated transport > VIT family (15); Solute transport > carrier-mediated transport > solute transporter (MTCC) (76); Solute transport > carrier-mediated transport > maltose transporter (MEX) (1); Solute transport > carrier-mediated transport > anion channel / anion:proton antiporter (CLC) (13); Solute transport > carrier-mediated transport > nucleoside transporter (ENT) (8); Solute transport > carrier-mediated transport > phosphate transporter (PHT2) (2); Solute transport > carrier-mediated transport > glycerate:glycolate transporter (PLGG1) (1); Solute transport > carrier-mediated transport > potassium/sodium cation transporter (HKT) (8); Solute transport > carrier-mediated transport > MFS superfamily (296); Solute transport > carrier-mediated transport > manganese/calcium cation transporter (BICAT) (6); Solute transport > carrier-mediated transport > fatty acid transporter (FAX) (2); Solute transport > carrier-mediated transport > MPC pyruvate carrier complex (5); Solute transport > carrier-mediated transport > plastidial nitrite transporter (NITR2) (1); Solute transport > carrier-mediated transport > plastidial iron permease (PIC1) (1); Solute transport > carrier-mediated transport > choline transporter (CHER/CTL1) (1); Solute transport > carrier-mediated transport > APC superfamily (201); Solute transport > carrier-mediated transport > MOP superfamily (96); Solute transport > carrier-mediated transport > BART superfamily (35); Solute transport > carrier-mediated transport > TOC superfamily (62); Solute transport > carrier-mediated transport > IT superfamily (24); Solute transport > carrier-mediated transport > CPA superfamily (30); Solute transport > carrier-mediated transport > CDF superfamily (46)

Solute transport > carrier-mediated transport > DMT superfamily (159):
Eucgr.B03946, Eucgr.C00217, Eucgr.C01813, Eucgr.D00327, Eucgr.D00330, Eucgr.F01376, Eucgr.F01961, Eucgr.G00636, Eucgr.G01094, Eucgr.G02450, Eucgr.I00250, Eucgr.I00256, Eucgr.I00257, Eucgr.I02705, Eucgr.J00144, Eucgr.J00149, Eucgr.J00151, Eucgr.J01094, Eucgr.J01095, Eucgr.K03166, Eucgr.K03168, Eucgr.L01666, Eucgr.L02160, Eucgr.L02534, Eucgr.L02894,
Eucgr.L03651, LOC104414525, LOC104415293, LOC104415789, LOC104415894, LOC104415963, LOC104416482, LOC104416487, LOC104416489, LOC104418010, LOC104418078, LOC104418160, LOC104418161, LOC104418163, LOC104418184, LOC104418429, LOC104419051, LOC104419079, LOC104419286, LOC104419943, LOC104420205, LOC104421007, LOC104421008, LOC104421010, LOC104421012,
LOC104421013, LOC104421018, LOC104421020, LOC104421461, LOC104422213, LOC104422398, LOC104422522, LOC104422621, LOC104423897, LOC104425621, LOC104425653, LOC104425744, LOC104425747, LOC104425809, LOC104426260, LOC104426497, LOC104427904, LOC104428342, LOC104431214, LOC104432885, LOC104432907, LOC104432908, LOC104432909, LOC104432916, LOC104432917,
LOC104433383, LOC104433609, LOC104433869, LOC104434066, LOC104434075, LOC104434138, LOC104435388, LOC104435640, LOC104435740, LOC104435999, LOC104436091, LOC104436235, LOC104437024, LOC104437046, LOC104437098, LOC104437656, LOC104437680, LOC104437854, LOC104438214, LOC104438388, LOC104438491, LOC104438534, LOC104440813, LOC104440814, LOC104440816,
LOC104441802, LOC104441836, LOC104441919, LOC104441920, LOC104441921, LOC104442301, LOC104442303, LOC104442547, LOC104442551, LOC104442552, LOC104443408, LOC104443494, LOC104443587, LOC104443684, LOC104443760, LOC104443769, LOC104443971, LOC104444146, LOC104444181, LOC104444505, LOC104444530, LOC104445240, LOC104445265, LOC104445844, LOC104447998,
LOC104448000, LOC104448001, LOC104448339, LOC104448797, LOC104448977, LOC104449196, LOC104449597, LOC104450034, LOC104450374, LOC104450494, LOC104450502, LOC104450778, LOC104450825, LOC104450946, LOC104450947, LOC104451212, LOC104452188, LOC104452602, LOC104452991, LOC104453400, LOC104453410, LOC104453897, LOC104453898, LOC104454277, LOC104454278,
LOC104454361, LOC104454512, LOC104454541, LOC104455027, LOC104455029, LOC104455030, LOC104455036, LOC104456010, LOC104456269

Solute transport > carrier-mediated transport > OPT family (43):
Eucgr.B00833 Eucgr.D00938 Eucgr.F00450 Eucgr.J02450 Eucgr.K02320 Eucgr.L00776 Eucgr.L00780 Eucgr.L01683 LOC104416275 LOC104419125 LOC104419855 LOC104419858 LOC104420829 LOC104420830 LOC104421899 LOC104422770 LOC104422771 LOC104424232 LOC104424234 LOC104424537 LOC104425875 LOC104425876 LOC104425877 LOC104427664 LOC104428146
LOC104428147 LOC104428148 LOC104428840 LOC104434284 LOC104434285 LOC104437505 LOC104437538 LOC104441174 LOC104441616 LOC104441624 LOC104442787 LOC104445590 LOC104452163 LOC104452164 LOC104452950 LOC104452951 LOC104455766 LOC104456433

Solute transport > carrier-mediated transport > ZIP family (22):
- LOC104425174 (zinc transporter 1)
- LOC104425171 (zinc transporter 8)
- LOC104425170 (zinc transporter 8)
- LOC104421539 (zinc transporter ZTP29)
- LOC104446499 (fe(2+) transport protein 1)
- LOC104439086 (fe(2+) transport protein 1)
- Eucgr.A00921
- LOC104432698 (zinc transporter 1)
- LOC104425127 (putative zinc transporter At3g08650)
- LOC104446495 (fe(2+) transport protein 1)
- LOC104453629 (IAA-alanine resistance protein 1)
- LOC104432631 (zinc transporter 6, chloroplastic)
- LOC104440606 (zinc transporter 1)
- LOC104451775 (zinc transporter 2)
- LOC104444617 (fe(2+) transport protein 1)
- Eucgr.K01345
- LOC104433720 (zinc transporter 1)
- LOC104433710 (zinc transporter 5)
- LOC104425168 (zinc transporter 8)
- LOC104436300 (zinc transporter 4, chloroplastic)
- LOC104446492 (fe(2+) transport protein 1)
- LOC104449133 (zinc transporter 2)

Solute transport > carrier-mediated transport > VIT family (15):
Eucgr.I02184 Eucgr.L02831 Eucgr.L03379 LOC104419936 LOC104419937 LOC104419939 LOC104420743 LOC104431141 LOC104433052 LOC104434131 LOC104434141 LOC104435433 LOC104437479 LOC104445927 LOC104449606

Solute transport > carrier-mediated transport > solute transporter (MTCC) (76):
- Eucgr.A00542
- Eucgr.A01833
- Eucgr.B02990
- Eucgr.B02991
- Eucgr.B03361
- Eucgr.C03127
- Eucgr.E01710
- Eucgr.G03387
- Eucgr.J02015
- Eucgr.L00580
- Eucgr.L00603
- Eucgr.L00606
- Eucgr.L02086
- LOC104415124 (mitochondrial thiamine diphosphate carrier 2)
- LOC104415127 (mitochondrial thiamine diphosphate carrier 2)
- LOC104415551 (peroxisomal adenine nucleotide carrier 1)
- LOC104415846 (S-adenosylmethionine carrier 1, chloroplastic/mitochondrial)
- LOC104416000 (probable mitochondrial adenine nucleotide transporter BTL3)
- LOC104418269 (probable mitochondrial adenine nucleotide transporter BTL3)
- LOC104418328 (mitochondrial uncoupling protein 5)
- LOC104418775 (probable envelope ADP,ATP carrier protein, chloroplastic)
- LOC104419108 (mitochondrial phosphate carrier protein 3, mitochondrial)
- LOC104420516 (mitochondrial substrate carrier family protein E)
- LOC104420607 (mitochondrial phosphate carrier protein 3, mitochondrial)
- LOC104422035 (solute carrier family 25 member 44)
- LOC104422172 (mitochondrial succinate-fumarate transporter 1)
- LOC104422289 (mitochondrial dicarboxylate/tricarboxylate transporter DTC)
- LOC104422351 (mitoferrin)
- LOC104422857 (mitochondrial phosphate carrier protein 1, mitochondrial)
- LOC104423001 (solute carrier family 25 member 44)
- LOC104423108 (mitochondrial arginine transporter BAC2)
- LOC104423275 (probable mitochondrial adenine nucleotide transporter BTL1)
- LOC104424470 (mitochondrial carrier protein MTM1)
- LOC104424598 (peroxisomal adenine nucleotide carrier 1)
- LOC104424933 (ADP,ATP carrier protein 3, mitochondrial)
- LOC104426360 (mitoferrin)
- LOC104426398 (mitochondrial uncoupling protein 1)
- LOC104428618 (mitochondrial phosphate carrier protein 1, mitochondrial)
- LOC104432608 (solute carrier family 25 member 44)
- LOC104432673 (mitochondrial uncoupling protein 2)
- LOC104433070 (mitochondrial substrate carrier family protein B)
- LOC104433437 (mitochondrial uncoupling protein 3)
- LOC104433771 (mitochondrial dicarboxylate/tricarboxylate transporter DTC)
- LOC104434113 (mitoferrin)
- LOC104435468 (nicotinamide adenine dinucleotide transporter 1, chloroplastic)
- LOC104436314 (probable ADP,ATP carrier protein At5g56450)
- LOC104436318 (mitochondrial carrier protein CoAc1)
- LOC104437050 (adenine nucleotide transporter BT1, chloroplastic/mitochondrial)
- LOC104437682 (adenine nucleotide transporter BT1, chloroplastic/mitochondrial)
- LOC104437920 (solute carrier family 25 member 44)
- LOC104437985 (solute carrier family 25 member 44)
- LOC104438172 (mitochondrial carrier protein CoAc2)
- LOC104440006 (solute carrier family 25 member 44)
- LOC104440806 (ADP,ATP carrier protein 1, mitochondrial)
- LOC104441288 (folate transporter 1, chloroplastic)
- LOC104441289 (folate transporter 1, chloroplastic)
- LOC104442154 (mitochondrial carrier protein MTM1)
- LOC104442156 (mitochondrial adenine nucleotide transporter ADNT1)
- LOC104443551 (mitochondrial carnitine/acylcarnitine carrier-like protein)
- LOC104443805 (calcium-binding mitochondrial carrier protein)
- LOC104443975 (mitochondrial adenine nucleotide transporter ADNT1)
- LOC104445257 (mitochondrial arginine transporter BAC1)
- LOC104449056 (peroxisomal nicotinamide adenine dinucleotide carrier)
- LOC104449869 (mitochondrial arginine transporter BAC2)
- LOC104449989 (mitochondrial carrier protein CoAc1)
- LOC104450817 (S-adenosylmethionine carrier 1, chloroplastic/mitochondrial)
- LOC104450874 (protein MITOFERRINLIKE 1, chloroplastic)
- LOC104453519 (calcium-dependent mitochondrial ATP-magnesium/phosphate carrier protein 3)
- LOC104453533 (mitochondrial phosphate carrier protein 3, mitochondrial)
- LOC104454191 (calcium-dependent mitochondrial ATP-magnesium/phosphate carrier protein 1)
- LOC104454342 (mitochondrial substrate carrier family protein B)
- LOC104454374 (peroxisomal nicotinamide adenine dinucleotide carrier)
- LOC104454664 (ADP,ATP carrier protein 1, mitochondrial)
- LOC104456001 (uncharacterized LOC104456001)
- LOC104456371 (ADP,ATP carrier protein ER-ANT1)
- LOC104456835 (mitochondrial substrate carrier family protein ucpB)

Solute transport > carrier-mediated transport > maltose transporter (MEX) (1):
LOC104450621

Solute transport > carrier-mediated transport > anion channel / anion:proton antiporter (CLC) (13):
- Eucgr.C04346
- Eucgr.C04362
- Eucgr.C04368
- Eucgr.C04370
- LOC104415957 (chloride channel protein CLC-c)
- LOC104419066 (chloride channel protein CLC-e)
- LOC104419146 (chloride channel protein CLC-b)
- LOC104420025 (chloride channel protein CLC-c)
- LOC104438605 (putative chloride channel-like protein CLC-g)
- LOC104440541 (G-type lectin S-receptor-like serine/threonine-protein kinase LECRK3)
- LOC104445408 (putative chloride channel-like protein CLC-g)
- LOC104449066 (chloride channel protein CLC-f)
- LOC104451634 (chloride channel protein CLC-d)

Solute transport > carrier-mediated transport > nucleoside transporter (ENT) (8):
Eucgr.C01518, Eucgr.D00754, LOC104424835, LOC104426467, LOC104436792, LOC104441105, LOC104442685, LOC104442687

Solute transport > carrier-mediated transport > phosphate transporter (PHT2) (2):
LOC104414141, LOC104435620

Solute transport > carrier-mediated transport > glycerate:glycolate transporter (PLGG1) (1):
- LOC104444257 (plastidal glycolate/glycerate translocator 1, chloroplastic)

Solute transport > carrier-mediated transport > potassium/sodium cation transporter (HKT) (8):
- LOC104439593 (sodium transporter HKT1)
- LOC104437319 (sodium transporter HKT1)
- LOC104439570 (sodium transporter HKT1)
- LOC104437308 (probable cation transporter HKT7)
- LOC104437313 (sodium transporter HKT1)
- LOC104437321 (sodium transporter HKT1)
- LOC104449726 (sodium transporter HKT1)
- LOC104437316 (sodium transporter HKT1)

Solute transport > carrier-mediated transport > MFS superfamily (296):
Eucgr.A00630, Eucgr.A01363, Eucgr.B00845, Eucgr.B00846, Eucgr.B01079, Eucgr.B01888, Eucgr.B02017, Eucgr.B02020, Eucgr.B02026, Eucgr.B02630, Eucgr.B03024, Eucgr.B03025, Eucgr.C00586, Eucgr.C01894, Eucgr.C03839, Eucgr.C03840, Eucgr.E00531, Eucgr.E02706, Eucgr.E03809, Eucgr.F00303, Eucgr.F00319, Eucgr.F00829, Eucgr.F01018, Eucgr.F01808, Eucgr.F01810,
Eucgr.F02994, Eucgr.G00231, Eucgr.G00341, Eucgr.G02628, Eucgr.G02749, Eucgr.G02754, Eucgr.G02761, Eucgr.G02878, Eucgr.G02881, Eucgr.G02886, Eucgr.H00045, Eucgr.H01551, Eucgr.H02979, Eucgr.H04440, Eucgr.H04800, Eucgr.I00079, Eucgr.K00158, Eucgr.K00179, Eucgr.K00323, Eucgr.K00892, Eucgr.K00964, Eucgr.K00968, Eucgr.K02903, Eucgr.K02915, Eucgr.L01459,
Eucgr.L02540, Eucgr.L02793, Eucgr.L03178, LOC104414164, LOC104414406, LOC104414447, LOC104414508, LOC104414509, LOC104414511, LOC104414512, LOC104414513, LOC104414856, LOC104414952, LOC104415248, LOC104415315, LOC104415514, LOC104415515, LOC104415800, LOC104415801, LOC104416061, LOC104416302, LOC104416472, LOC104416601, LOC104416784, LOC104417198,
LOC104417200, LOC104417202, LOC104417383, LOC104417384, LOC104417386, LOC104417685, LOC104418400, LOC104418459, LOC104418823, LOC104418906, LOC104418916, LOC104418927, LOC104418928, LOC104418982, LOC104419044, LOC104419047, LOC104419063, LOC104419559, LOC104419561, LOC104419737, LOC104419738, LOC104419740, LOC104419741, LOC104419771, LOC104421615,
LOC104421616, LOC104421632, LOC104421697, LOC104421698, LOC104421722, LOC104421723, LOC104421869, LOC104422332, LOC104422401, LOC104422402, LOC104422409, LOC104422412, LOC104422548, LOC104422583, LOC104422626, LOC104422714, LOC104422769, LOC104423149, LOC104423287, LOC104423327, LOC104423513, LOC104423810, LOC104424347, LOC104424358, LOC104424513,
LOC104424572, LOC104424729, LOC104424734, LOC104424832, LOC104424890, LOC104424892, LOC104424893, LOC104425161, LOC104425420, LOC104425868, LOC104426318, LOC104426321, LOC104426327, LOC104426331, LOC104426332, LOC104426424, LOC104426577, LOC104427209, LOC104427210, LOC104427221, LOC104427362, LOC104427512, LOC104427605, LOC104427612, LOC104427713,
LOC104428000, LOC104428245, LOC104428418, LOC104430065, LOC104430242, LOC104431554, LOC104431601, LOC104432344, LOC104432345, LOC104432346, LOC104432350, LOC104432351, LOC104432352, LOC104432354, LOC104432355, LOC104432693, LOC104432989, LOC104433123, LOC104433128, LOC104433517, LOC104433596, LOC104433612, LOC104433915, LOC104434056, LOC104434315,
LOC104434655, LOC104435161, LOC104435162, LOC104435303, LOC104435394, LOC104435680, LOC104436175, LOC104436183, LOC104436243, LOC104436598, LOC104436744, LOC104437103, LOC104437104, LOC104437522, LOC104437560, LOC104438059, LOC104438242, LOC104438261, LOC104438280, LOC104438430, LOC104438441, LOC104438451, LOC104438532, LOC104438533, LOC104439293,
LOC104439301, LOC104439313, LOC104440338, LOC104441039, LOC104441085, LOC104441267, LOC104441268, LOC104441271, LOC104441272, LOC104441807, LOC104441891, LOC104441999, LOC104442112, LOC104442336, LOC104442391, LOC104443634, LOC104443765, LOC104443799, LOC104444149, LOC104444514, LOC104444528, LOC104444849, LOC104445616, LOC104445618, LOC104445619,
LOC104446974, LOC104447767, LOC104447943, LOC104447945, LOC104448058, LOC104448359, LOC104448759, LOC104448884, LOC104448951, LOC104448953, LOC104448954, LOC104449016, LOC104449443, LOC104449479, LOC104449718, LOC104449841, LOC104449855, LOC104449891, LOC104449894, LOC104450229, LOC104450334, LOC104450336, LOC104450398, LOC104450606, LOC104450744,
LOC104450783, LOC104450785, LOC104450795, LOC104450952, LOC104450955, LOC104451345, LOC104451433, LOC104451722, LOC104452461, LOC104452642, LOC104452644, LOC104453006, LOC104453491, LOC104453567, LOC104453616, LOC104453803, LOC104453986, LOC104454043, LOC104454045, LOC104454105, LOC104454252, LOC104454443, LOC104454934, LOC104455373, LOC104455583
